A KEGG organism pathway
Organism: Manis javanica (Malayan pangolin) (Eukaryotes > Animals > Mammals > Pholidota)
Derived from the reference map by orthology, which does not show that the pathway is active here.

## Genes
108383622: LOW QUALITY PROTEIN: carbonyl reductase [NADPH] 1-like [K00079; EC 1.1.1.184, 1.1.1.189, 1.1.1.197]
108386803: carbonyl reductase [NADPH] 1-like [K00079; EC 1.1.1.184, 1.1.1.189, 1.1.1.197]
108389208: LOW QUALITY PROTEIN: carbonyl reductase [NADPH] 1-like [K00079; EC 1.1.1.184, 1.1.1.189, 1.1.1.197]
108396123: carbonyl reductase [NADPH] 1-like [K00079; EC 1.1.1.184, 1.1.1.189, 1.1.1.197]
108396124: carbonyl reductase [NADPH] 1-like [K00079; EC 1.1.1.184, 1.1.1.189, 1.1.1.197]
108396125: carbonyl reductase [NADPH] 1-like [K00079; EC 1.1.1.184, 1.1.1.189, 1.1.1.197]
108405052: carbonyl reductase [NADPH] 1 [K00079; EC 1.1.1.184, 1.1.1.189, 1.1.1.197]
108405882: carbonyl reductase [NADPH] 1-like isoform X1 [K00079; EC 1.1.1.184, 1.1.1.189, 1.1.1.197]
108405883: carbonyl reductase [NADPH] 1-like [K00079; EC 1.1.1.184, 1.1.1.189, 1.1.1.197]
108408249: LOW QUALITY PROTEIN: carbonyl reductase [NADPH] 1-like [K00079; EC 1.1.1.184, 1.1.1.189, 1.1.1.197]
118971736: carbonyl reductase [NADPH] 1-like isoform X1 [K00079; EC 1.1.1.184, 1.1.1.189, 1.1.1.197]
140848374: carbonyl reductase 1 [K00079; EC 1.1.1.184, 1.1.1.189, 1.1.1.197]
108388000: LOW QUALITY PROTEIN: arylamine N-acetyltransferase 1-like [K00622; EC 2.3.1.5]
108401168: arylamine N-acetyltransferase 1-like isoform X1 [K00622; EC 2.3.1.5]
108388352: UDP-glucuronosyltransferase 2A2 isoform X1 [K00699; EC 2.4.1.17]
118973958: UDP-glucuronosyltransferase 2B31-like [K00699; EC 2.4.1.17]
108387168: glutathione S-transferase theta-3-like isoform X1 [K00799; EC 2.5.1.18]
108389550: glutathione S-transferase theta-2B [K00799; EC 2.5.1.18]
108389679: glutathione S-transferase theta-4 [K00799; EC 2.5.1.18]
108400994: glutathione S-transferase Mu 1 [K00799; EC 2.5.1.18]
108400995: glutathione S-transferase Mu 3 [K00799; EC 2.5.1.18]
MGST3 (108402719): microsomal glutathione S-transferase 3 [K00799; EC 2.5.1.18]
108404356: glutathione S-transferase A2 [K00799; EC 2.5.1.18]
108404357: glutathione S-transferase A4-like [K00799; EC 2.5.1.18]
GSTA4 (108404359): glutathione S-transferase A4 isoform X1 [K00799; EC 2.5.1.18]
108404361: glutathione S-transferase A1-like [K00799; EC 2.5.1.18]
MGST2 (108405867): microsomal glutathione S-transferase 2 [K00799; EC 2.5.1.18]
MGST1 (108408847): microsomal glutathione S-transferase 1 [K00799; EC 2.5.1.18]
118968419: microsomal glutathione S-transferase 2-like [K00799; EC 2.5.1.18]
108407623: sulfotransferase 1A1 isoform X1 [K01014; EC 2.8.2.1]
EPHX1 (108408993): epoxide hydrolase 1 isoform X1 [K01253; EC 3.3.2.9]
HPGDS (108393953): hematopoietic prostaglandin D synthase [K04097; EC 5.3.99.2, 2.5.1.18]
CYP1A1 (108388606): cytochrome P450 1A1 [K07408; EC 1.14.14.1]
CYP1A2 (108388607): cytochrome P450 1A2 [K07409; EC 1.14.14.1]
CYP1B1 (108387118): cytochrome P450 1B1 [K07410; EC 1.14.14.1]
108409895: cytochrome P450 2C9-like [K07413; EC 1.14.14.1]
108386989: cytochrome P450 3A12-like [K07424; EC 1.14.14.1]
PTGS2 (108406216): prostaglandin G/H synthase 2 [K11987; EC 1.14.99.1]
GSTK1 (108404391): glutathione S-transferase kappa 1 [K13299; EC 2.5.1.18]
HSD11B1 (108396749): corticosteroid 11-beta-dehydrogenase isozyme 1 isoform X1 [K15680; EC 1.1.1.146]
HSD11B1L (108404622): hydroxysteroid 11-beta-dehydrogenase 1-like protein isoform X8 [K15680; EC 1.1.1.146]
GSTP1 (140844560): glutathione S-transferase P [K23790; EC 2.5.1.18]

The pathway described above: Chemical carcinogenesis - DNA adducts - Manis javanica (Malayan pangolin)
KEGG pathway mjv05204
Class: Human Diseases > Cancer: overview

It has been estimated that exposure to environmental chemical carcinogens may contribute significantly to the causation of a sizable fraction, perhaps a majority, of human cancers. Human carcinogens act through a variety of genotoxic and non-genotoxic mechanisms. Genotoxic carcinogens can attack biological macromolecules such as DNA and RNA either directly or indirectly through metabolism, resulting in the formation of adducts with these macromolecules. If DNA adducts escape cellular repair mechanisms and persist, they may lead to miscoding, resulting in permanent mutations. Mutations cause an undefined number of cell changes, translated into aberrant protein expression and in changes in cell cycle control.
